Organism: Aegilops tauschii
Source: MapMan bin assignment (PLAZA 5.0)

Genes assigned to this bin (3):
- AET3Gv20530100
- AET6Gv20484000
- AET7Gv20902400

MapMan bin: Protein modification > phosphorylation > protein serine/threonine phosphatase superfamily > PPP Fe-Zn-dependent phosphatase families > PP2A-class  phosphatase complexes > regulatory component B
Identifier: 18.4.25.1.2.2
Parent bin: Protein modification > phosphorylation > protein serine/threonine phosphatase superfamily > PPP Fe-Zn-dependent phosphatase families > PP2A-class  phosphatase complexes
